# Sulfur relay system - Prunus persica (peach)
KEGG pathway pper04122
Organism: Prunus persica (peach) (Eukaryotes > Plants > Eudicots > Rose family)
Genes are placed on KEGG's reference pathway by orthology. The organism may not use every step.
Class: Genetic Information Processing > Folding, sorting and degradation

[Interactions and regulation (reference wiring, genes placed by orthology)]
18774398 [iscS] activates 18780967 [TST].
18780967 [TST] activates 18778417 [MOCS3].
18791739 [CTU1] activates 18770494 [CTU2].
18774398 [iscS] activates 18778417 [MOCS3].
18791748 [URM1] activates 18778417 [MOCS3].
18778612 [MOCS2B] binds 18778417 [MOCS3] and 18767324 [MOCS2A].

[Genes]
18774398: cysteine desulfurase, mitochondrial [K04487; EC 2.8.1.7]
18780967: thiosulfate/3-mercaptopyruvate sulfurtransferase 1, mitochondrial isoform X1 [K01011; EC 2.8.1.1, 2.8.1.2]
18791748: ubiquitin-related modifier 1 homolog 2 [K12161]
18778417: adenylyltransferase and sulfurtransferase MOCS3 [K11996; EC 2.7.7.80, 2.8.1.11]
18791739: cytoplasmic tRNA 2-thiolation protein 1 isoform X1 [K14168; EC 2.7.7.-]
18770494: cytoplasmic tRNA 2-thiolation protein 2 [K14169]
18767324: molybdopterin synthase sulfur carrier subunit [K21232]
18778612: molybdopterin synthase catalytic subunit [K03635; EC 2.8.1.12]
18789367: GTP 3',8-cyclase, mitochondrial [K03639; EC 4.1.99.22]
18784591: cyclic pyranopterin monophosphate synthase, mitochondrial [K03637; EC 4.6.1.17]
